One subsystem of Gut microbiome atlas model msp_1149, a genome-scale metabolic model of unclassified Lachnospiraceae (metagenomic species pangenome msp_1149): 4 reactions.
The model file names no subsystems; reactions are grouped by the subsystem or pathway that their identifiers have in BiGG, VMH, KEGG or MetaCyc, so a group may be only a fragment of its pathway.

- NADH + 2 H+ + Hydroxylamine → H2O + NAD + NH3 in the cytosol. Ammonia:(acceptor) oxidoreductase (EC 1.7.1.10, 1.7.99.1), no gene assigned.
- ADP + Carbamoylphosphate → ATP + H+ + Carbamate in the cytosol. ATP:carbamate phosphotransferase (EC 2.7.2.2), no gene assigned.
- 2 H+ + Nitrite + Cytochrome c2+ → H2O + Cytochrome c3+ + NO in the cytosol. Ferrocytochrome-c:oxygen oxidoreductase (EC 1.7.2.1), no gene assigned.
- 2 H2O + NH3 + 6 Cytochrome c3+ → 8 H+ + Nitrite + 6 Cytochrome c2+ in the cytosol. ammonia:ferricytochrome-c oxidoreductase (EC 1.7.2.2), no gene assigned.

Subsystem: Nitrogen metabolism